Cholesterol biosynthesis in Drymodes brunneopygia

Class: Steroid biosynthesis. Proteins placed by automatic annotation (unreviewed entries).

Member: diphosphomevalonate decarboxylase (EC 4.1.1.33). Genes: Mvd (DRYBRU_R04210, A0A7L3JZA6)
  (R)-5-diphosphomevalonate + ATP = isopentenyl diphosphate + ADP + CO2 + phosphate [RHEA:23732]
Member: 7-dehydrocholesterol reductase (EC 1.3.1.21). Genes: Dhcr7 (DRYBRU_R08594, A0A7L3KJK7)
  cholesterol + NADP(+) = 7-dehydrocholesterol + NADPH + H(+) [RHEA:23984]
  7-dehydrodesmosterol + NADPH + H(+) = desmosterol + NADP(+) [RHEA:46740]
Member: Delta(14)-sterol reductase (EC 1.3.1.70). Genes: Lbr (DRYBRU_R03782, A0A7L3JYD8)
  5alpha-cholest-8,14-dien-3beta-ol + NADPH + H(+) = 5alpha-cholest-8-en-3beta-ol + NADP(+) [RHEA:46456]
  4,4-dimethyl-8,14-cholestadien-3beta-ol + NADPH + H(+) = 4,4-dimethyl-5alpha-cholest-8-en-3beta-ol + NADP(+) [RHEA:46812]
  4,4-dimethyl-5alpha-cholesta-8,24-dien-3beta-ol + NADP(+) = 4,4-dimethyl-5alpha-cholesta-8,14,24-trien-3beta-ol + NADPH + H(+) [RHEA:18561]
